# Amino acid metabolism > biosynthesis > glutamate family

Organism: Oryza brachyantha
Source: MapMan bin assignment (PLAZA 5.0)

Amino acid metabolism > biosynthesis > glutamate family > glutamate-derived amino acids (25):
LOC102699495, LOC102700613, LOC102701994, LOC102707102, LOC102707421, LOC102708927, LOC102710124, LOC102711692, LOC102713877, LOC102715907, LOC102716303, LOC102717970, LOC102718722, LOC102718802, LOC102720678, LOC102721529, OB01G29840, OB01G45960, OB01G52920, OB02G36570, OB03G19900, OB04G21380, OB05G12070, OB06G24890, OB07G26010

Amino acid metabolism > biosynthesis > glutamate family > histidine (10):
LOC102714439 LOC102715732 LOC102717246 LOC102720667 OB01G18620 OB01G20310 OB01G21260 OB02G37260 OB03G12710 OB05G23660

Amino acid metabolism > biosynthesis > glutamate family > arginine and ornithine transporter (1):
LOC102709506

Identifier: 4.1.1
Parent bin: Amino acid metabolism > biosynthesis
Child terms with annotated genes: Amino acid metabolism > biosynthesis > glutamate family > glutamate-derived amino acids (25); Amino acid metabolism > biosynthesis > glutamate family > histidine (10); Amino acid metabolism > biosynthesis > glutamate family > arginine and ornithine transporter (1)
